Methane metabolism - Faecalibacterium duncaniae A2165
KEGG pathway fpra00680
Organism: Faecalibacterium duncaniae A2165 (Prokaryotes > Bacteria > Clostridia > Faecalibacterium)
The steps and any description are KEGG's general ones. This genome's genes are matched to them by orthology.
Class: Metabolism > Energy metabolism

Serine biosynthesis, glycerate-3P => serine (module M00020, partly present)
(1) 3-Phospho-D-glycerate => 3-Phosphonooxypyruvate. 3-Phospho-D-glycerate + NAD+ <=> 3-Phosphonooxypyruvate + NADH + H+ (R01513, EC 1.1.1.95). Catalysed by D-3-phosphoglycerate dehydrogenase / 2-oxoglutarate reductase: CG447_06520.
(2) 3-Phosphonooxypyruvate => O-Phospho-L-serine. O-Phospho-L-serine + 2-Oxoglutarate <=> 3-Phosphonooxypyruvate + L-Glutamate (R04173, EC 2.6.1.52). Catalysed by phosphoserine aminotransferase: CG447_06515.
(3) O-Phospho-L-serine => L-Serine. Reaction R00582. No gene is listed for this step.

Formaldehyde assimilation, ribulose monophosphate pathway (module M00345, partly present)
(1) D-Ribulose 5-phosphate + Formaldehyde => D-arabino-Hex-3-ulose 6-phosphate. Reaction R05338. No gene is listed for this step.
(2) D-arabino-Hex-3-ulose 6-phosphate => D-Fructose 6-phosphate. Reaction R05339. No gene is listed for this step.
(3) D-Fructose 6-phosphate => D-Fructose 1,6-bisphosphate. ATP + D-Fructose 6-phosphate <=> ADP + D-Fructose 1,6-bisphosphate (R00756, EC 2.7.1.11). Catalysed by 6-phosphofructokinase 1: pfkA (CG447_01140); ATP-dependent phosphofructokinase / diphosphate-dependent phosphofructokinase: CG447_00665, CG447_00670, CG447_05920.
(4) D-Fructose 1,6-bisphosphate <=> D-Glyceraldehyde 3-phosphate. D-Fructose 1,6-bisphosphate <=> Glycerone phosphate + D-Glyceraldehyde 3-phosphate (R01068, EC 4.1.2.13). Catalysed by fructose-bisphosphate aldolase, class II: fba (CG447_11030).

Further reactions
* Hydroxypyruvate => D-Glycerate. D-Glycerate + NAD+ <=> Hydroxypyruvate + NADH + H+ (R01388, EC 1.1.1.29). Catalysed by glycerate dehydrogenase: CG447_03610.
* D-Glycerate => 2-Phospho-D-glycerate. D-Glycerate + ATP <=> 2-Phospho-D-glycerate + ADP (R08572, EC 2.7.1.165). Catalysed by glycerate 2-kinase: CG447_11780.
* 2-Phospho-D-glycerate <=> Phosphoenolpyruvate. 2-Phospho-D-glycerate <=> Phosphoenolpyruvate + H2O (R00658, EC 4.2.1.11). Catalysed by enolase 1/2/3: CG447_12680.
* Acetate <=> Acetyl phosphate. ATP + Acetate <=> ADP + Acetyl phosphate (R00315, EC 2.7.2.1). Catalysed by acetate kinase: CG447_10445.
* Acetyl phosphate <=> Acetyl-CoA. Acetyl-CoA + Orthophosphate <=> CoA + Acetyl phosphate (R00230, EC 2.3.1.8). Catalysed by phosphate acetyltransferase: pta (CG447_14580).
* D-Fructose 1,6-bisphosphate => D-Fructose 6-phosphate. D-Fructose 1,6-bisphosphate + H2O <=> D-Fructose 6-phosphate + Orthophosphate (R00762, EC 3.1.3.11). Catalysed by fructose-1,6-bisphosphatase III: CG447_14670.
* 2-Phospho-D-glycerate <=> 3-Phospho-D-glycerate (R01518, EC 5.4.2.11, 5.4.2.12). Catalysed by 2,3-bisphosphoglycerate-dependent phosphoglycerate mutase: CG447_08540; 2,3-bisphosphoglycerate-independent phosphoglycerate mutase: CG447_13130.
